L-tryptophan biosynthesis in Parazoarcus communis SWub3 = DSM 12120

Class: Amino-acid biosynthesis. Proteins placed by automatic annotation (unreviewed entries).

Sub-pathway: L-tryptophan from chorismate
Step 1 of 5: anthranilate synthase (EC 4.1.3.27). Genes: trpE (DNK49_06035, A0A323UXX0)
  chorismate + L-glutamine = anthranilate + pyruvate + L-glutamate + H(+) [RHEA:21732]
Step 2 of 5: anthranilate phosphoribosyltransferase (EC 2.4.2.18). Genes: trpD (DNK49_06025, A0A323UYS2)
  N-(5-phospho-beta-D-ribosyl)anthranilate + diphosphate = 5-phospho-alpha-D-ribose 1-diphosphate + anthranilate [RHEA:11768]
Step 3 of 5: phosphoribosylanthranilate isomerase (EC 5.3.1.24). Genes: trpF (DNK49_10850, A0A323UY63)
  N-(5-phospho-beta-D-ribosyl)anthranilate = 1-(2-carboxyphenylamino)-1-deoxy-D-ribulose 5-phosphate [RHEA:21540]
Step 4 of 5: indole-3-glycerol-phosphate synthase (EC 4.1.1.48). Genes: trpC (DNK49_06020, A0A323UY20)
  1-(2-carboxyphenylamino)-1-deoxy-D-ribulose 5-phosphate + H(+) = (1S,2R)-1-C-(indol-3-yl)glycerol 3-phosphate + CO2 + H2O [RHEA:23476]
Step 5 of 5: tryptophan synthase (EC 4.2.1.20). Genes: trpA (DNK49_22230, A0A323UNX7), trpB (DNK49_22225, A0A323UPE2), trpB (DNK49_10845, A0A323UVQ0), trpA (DNK49_10840, A0A323V8T7)
  (1S,2R)-1-C-(indol-3-yl)glycerol 3-phosphate + L-serine = D-glyceraldehyde 3-phosphate + L-tryptophan + H2O [RHEA:10532]
